XMP biosynthesis via de novo pathway in Falsihalocynthiibacter arcticus

Class: Purine metabolism. Proteins placed by automatic annotation (unreviewed entries).

Sub-pathway: XMP from IMP
Step 1 of 1: IMP dehydrogenase (EC 1.1.1.205). Genes: guaB (RC74_18160, A0A126V4N2)
  IMP + NAD(+) + H2O = XMP + NADH + H(+) [RHEA:11708]
